One subsystem of EMBL GEMs Pseudomonas citronellolis SJTE 3, a genome-scale metabolic model of Pseudomonas citronellolis SJTE 3: 3 reactions and 5 genes.
The model file names no subsystems; reactions are grouped by the subsystem or pathway that their identifiers have in BiGG, VMH, KEGG or MetaCyc, so a group may be only a fragment of its pathway.

- Betaine aldehyde + H2O + Nicotinamide adenine dinucleotide → Glycine betaine + 2 H+ + Nicotinamide adenine dinucleotide - reduced in the cytosol. Betaine-aldehyde dehydrogenase (EC 1.2.1.8), encoded by WP_064581662.1 or WP_064584902.1.
- Hydrogen sulfide + L-Serine → L-Cysteine + H2O in the cytosol. L-cysteine (EC 4.2.1.22), encoded by WP_009615240.1.
- L-Serine → H+ + Pyruvate + Ammonia in the cytosol. SER AL (EC 4.3.1.19), encoded by WP_043268267.1 or WP_043314546.1.

Subsystem: Glycine, serine and threonine metabolism